Organism: Streptosporangium saharense. Proteins placed by automatic annotation (unreviewed entries).

Sub-pathway: AMP from IMP
Step 1 of 2: adenylosuccinate synthase (EC 6.3.4.4). Genes: purA (FHS44_000064, A0A7W7QG44), purA (FHS44_000103, A0A7W7QH92), purA (FHS44_007822, A0A7W7VRZ6)
  IMP + L-aspartate + GTP = N(6)-(1,2-dicarboxyethyl)-AMP + GDP + phosphate + 2 H(+) [RHEA:15753]
Step 2 of 2: adenylosuccinate lyase (EC 4.3.2.2). Genes: FHS44_006992 (A0A7W7QU93)
  N(6)-(1,2-dicarboxyethyl)-AMP = fumarate + AMP [RHEA:16853]
  (2S)-2-[5-amino-1-(5-phospho-beta-D-ribosyl)imidazole-4-carboxamido]succinate = 5-amino-1-(5-phospho-beta-D-ribosyl)imidazole-4-carboxamide + fumarate [RHEA:23920]

Pathway: AMP biosynthesis via de novo pathway (purine metabolism) in Streptosporangium saharense.
